RNA polymerase - Nautilia profundicola
KEGG pathway nam03020
Organism: Nautilia profundicola (Prokaryotes > Bacteria > Campylobacterota > Nautilia)
Derived from the reference map by orthology, which does not show that the pathway is active here.
Class: Genetic Information Processing > Transcription

Genes
* rpoB (NAMH_0180): DNA-directed RNA polymerase, beta subunit [K03043; EC 2.7.7.6]
* rpoC (NAMH_0181): DNA-directed RNA polymerase, beta' subunit [K03046; EC 2.7.7.6]
* rpoA (NAMH_1695): DNA-directed RNA polymerase, alpha subunit [K03040; EC 2.7.7.6]
* NAMH_0513: RNA polymerases K / 14 to 18 kDa subunit [K03060; EC 2.7.7.6]
